DNA replication in Furfurilactobacillus siliginis

Class: Genetic information processing. Proteins placed by automatic annotation (unreviewed entries).

Member: ribonucleoside-diphosphate reductase (EC 1.17.4.1). Genes: IV55_GL001076 (A0A0R2L475), IV55_GL001075 (A0A0R2L4F3)
  a 2'-deoxyribonucleoside 5'-diphosphate + [thioredoxin]-disulfide + H2O = a ribonucleoside 5'-diphosphate + [thioredoxin]-dithiol [RHEA:23252]
